Glycerophospholipid metabolism in Kineococcus aurantiacus

Class: Membrane lipid metabolism. Proteins placed by automatic annotation (unreviewed entries).

Member: glycerol-3-phosphate dehydrogenase [NAD(P)(+)] (EC 1.1.1.94); glycerol-3-phosphate dehydrogenase (NAD(+)) (EC 1.1.1.8). Genes: gpsA (BJ968_004106, A0A7Y9DPS6)
  sn-glycerol 3-phosphate + NAD(+) = dihydroxyacetone phosphate + NADH + H(+) [RHEA:11092]
  sn-glycerol 3-phosphate + NADP(+) = dihydroxyacetone phosphate + NADPH + H(+) [RHEA:11096]
